Organism: Chara braunii
Source: MapMan bin assignment (PLAZA 5.0)

Genes assigned to this bin (1):
- CBR_g51378

MapMan bin: Photosynthesis > photophosphorylation > chlororespiration > NADH dehydrogenase-like (NDH) complex > assembly and maintenance > assembly factor (CRR42)
Identifier: 1.1.8.1.6.9
Parent bin: Photosynthesis > photophosphorylation > chlororespiration > NADH dehydrogenase-like (NDH) complex > assembly and maintenance
